A KEGG organism pathway
Organism: Eubacterium eligens (Prokaryotes > Bacteria > Clostridia > Lachnospira)
Projected from a reference pathway through KEGG orthologs, so not all of it need apply to this organism.

## Reactions
* Carbamoyl phosphate => Carbamate. ATP + Carbamate <=> ADP + Carbamoyl phosphate (R01395, EC 2.7.2.2). Catalysed by carbamate kinase: EUBELI_00708.
* Ammonia => L-Glutamine. ATP + L-Glutamate + Ammonia <=> ADP + Orthophosphate + L-Glutamine (R00253, EC 6.3.1.2). Catalysed by glutamine synthetase: EUBELI_00431, EUBELI_01835.
* L-Glutamate <=> Ammonia. L-Glutamate + NADP+ + H2O <=> 2-Oxoglutarate + Ammonia + NADPH + H+ (R00248, EC 1.4.1.13, 1.4.1.4). Catalysed by glutamate dehydrogenase (NADP+): EUBELI_01617; glutamate synthase (NADPH) large chain: EUBELI_01411; glutamate synthase (NADPH) small chain: EUBELI_00917, EUBELI_01410, EUBELI_01910.
* L-Glutamine => L-Glutamate. 2 L-Glutamate + NADP+ <=> L-Glutamine + 2-Oxoglutarate + NADPH + H+ (R00114, EC 1.4.1.13). Catalysed by glutamate synthase (NADPH) large chain: EUBELI_01411; glutamate synthase (NADPH) small chain: EUBELI_00917, EUBELI_01410, EUBELI_01910.
* CO2 => HCO3-. HCO3- + H+ <=> CO2 + H2O (R10092, EC 4.2.1.1). Catalysed by carbonic anhydrase: EUBELI_20616.
* Hydroxylamine => Ammonia. Ammonia + NAD+ + H2O <=> Hydroxylamine + NADH + H+ (R00143, EC 1.7.99.1). Catalysed by hydroxylamine reductase: EUBELI_01265.
* 2-Nitropropane => Nitrite. Ethylnitronate + Oxygen + Reduced FMN <=> Acetaldehyde + Nitrite + FMN + H2O (R00025, EC 1.13.12.16). Catalysed by nitronate monooxygenase: EUBELI_01721.

Name of this pathway: Nitrogen metabolism - Eubacterium eligens
KEGG pathway eel00910
Class: Metabolism > Energy metabolism
